# Protein translocation > nucleus > nucleocytoplasmic transport > nuclear pore complex (NPC) > outer ring > scaffold nucleoporin (NUP43)

Organism: Anthoceros agrestis
Source: MapMan bin assignment (PLAZA 5.0)

Genes assigned to this bin (1):
- AagrBONN_evm.TU.Sc2ySwM_117.2538

Identifier: 23.5.1.1.1.6
Parent bin: Protein translocation > nucleus > nucleocytoplasmic transport > nuclear pore complex (NPC) > outer ring
